Type II secretion/Type IV pili in Marinithermus hydrothermalis DSM 14884

Genome GCF_000195335.1 (Deinococcota); 13 of 27 orthologous groups present.

- FimT, Type IV pilus assembly protein FimT or FimU (COG4970): MARKY_RS03570 (WP_013703503.1, 160 aa)
- GspD, Type II/type III secretion systems/type IV pilus secretin GspD/PulD/PilQ/YscC/InvG/EscC/HrcC,GspD/ SctC family (COG1450): MARKY_RS07745 (WP_013704320.1, 523 aa)
- GspE, Type II secretion system/type IV pilus assembly ATPase GspE/PulE/PilB (COG2804): MARKY_RS00775 (WP_013702966.1, 551 aa), MARKY_RS10630 (WP_013704882.1, 884 aa)
- GspF, Type II secretion system/type IV pilus membrane platform protein GspF/PulF/PilC (COG1459): MARKY_RS00770 (WP_013702965.1, 399 aa), MARKY_RS04845 (WP_013703758.1, 406 aa)
- GspL, Type II secretion system/type IV pilus alignment protein GspL/PulL/PilM (COG4972): MARKY_RS00780 (WP_013702967.1, 395 aa), MARKY_RS07725 (WP_013704316.1, 380 aa)
- GspM, Type II secretion system/type IV pilus alignment protein GspM/PulM/PilN (COG3166): MARKY_RS07730 (WP_013704317.1, 211 aa)
- GspO, Type II secretion system/type IV prepilin peptidase GspO/PulO/PilD (COG1989): MARKY_RS10665 (WP_013704889.1, 362 aa)
- GspO, Type II secretion system/type IV prepilin peptidase GspO/PulO/PilD (COG2165): MARKY_RS00790 (WP_013702969.1, 118 aa), MARKY_RS00800 (WP_013702971.1, 126 aa), MARKY_RS03565 (WP_013703502.1, 148 aa), MARKY_RS03575 (WP_013703504.1, 148 aa), MARKY_RS03580 (WP_013703505.1, 158 aa), MARKY_RS08230 (WP_013704418.1, 119 aa)
- PulJ, Type II secretion system protein PulJ/XcpW (COG4795): MARKY_RS00785 (WP_013702968.1, 151 aa), MARKY_RS03560 (WP_013703501.1, 218 aa), MARKY_RS03585 (WP_013703506.1, 294 aa)
- PilO, Type II secretion system/type IV pilus alignment protein PilO (COG3167): MARKY_RS07735 (WP_041658357.1, 191 aa), MARKY_RS11850 (WP_013702964.1, 154 aa)
- PilF, Type IV pilus assembly pilotin PilF, contains TPR repeats (COG3063): MARKY_RS02795 (WP_013703350.1, 232 aa), MARKY_RS04090 (WP_013703603.1, 496 aa)
- PilT, Type IV pilus retraction ATPase PilT/PilU (COG2805): MARKY_RS01215 (WP_013703052.1, 359 aa), MARKY_RS10625 (WP_013704881.1, 371 aa)
- PilX, Type IV pilus assembly protein PilX (COG4726): MARKY_RS03555 (WP_013703500.1, 582 aa)
Not found in this genome: EpsS (COG6003), GspC (COG3031), GspN (COG6001), GspS (COG6002), ComE (COG4796), FimV (COG3170), PilA (COG4969), PilE (COG4968), PilJ (COG6004), PilV (COG4967), PilW (COG4966), PilY1 (COG3419), PilX2 (COG6006), PilY2 (COG6005)
